EMBL GEMs Novosphingobium malaysiense MUSC 273: PHAs Metabolism
Organism: Novosphingobium malaysiense MUSC 273
14 reactions and 1 gene.
The model file names no subsystems; reactions are grouped by the subsystem or pathway that their identifiers have in BiGG, VMH, KEGG or MetaCyc, so a group may be only a fragment of its pathway.

reaction | equation | compartment | EC | gene rule | PMID
DPHAPC100 | Coenzyme A + C10:0-Medium-chain length Polyhydroxyalkanoate. → (R)-Hydroxydecanoyl-CoA + Medium-chain length Polyhydroxyalkanoate growing. | cytosol | - | - | -
PHAPC100 | (R)-Hydroxydecanoyl-CoA + Medium-chain length Polyhydroxyalkanoate growing. → Coenzyme A + C10:0-Medium-chain length Polyhydroxyalkanoate. | cytosol | - | WP_039280990.1 | -
PHAPC120 | (R)-3-Hydroxydodecanoyl-CoA + Medium-chain length Polyhydroxyalkanoate growing. → Coenzyme A + C12:0-Medium-chain length Polyhydroxyalkanoate. | cytosol | - | WP_039280990.1 | -
DPHAPC120 | Coenzyme A + C12:0-Medium-chain length Polyhydroxyalkanoate. → (R)-3-Hydroxydodecanoyl-CoA + Medium-chain length Polyhydroxyalkanoate growing. | cytosol | - | - | -
PHAPC121 | (R)-Hydroxydodecanoyl-5-en-CoA + Medium-chain length Polyhydroxyalkanoate growing. → Coenzyme A + C12:1-Medium-chain length Polyhydroxyalkanoate. | cytosol | - | WP_039280990.1 | -
DPHAPC121 | Coenzyme A + C12:1-Medium-chain length Polyhydroxyalkanoate. → (R)-Hydroxydodecanoyl-5-en-CoA + Medium-chain length Polyhydroxyalkanoate growing. | cytosol | - | - | -
PHAPC140 | (R)-3-hydroxytetradecanoyl-coa + Medium-chain length Polyhydroxyalkanoate growing. → Coenzyme A + C14:0-Medium-chain length Polyhydroxyalkanoate. | cytosol | - | WP_039280990.1 | -
DPHAPC140 | Coenzyme A + C14:0-Medium-chain length Polyhydroxyalkanoate. → (R)-3-hydroxytetradecanoyl-coa + Medium-chain length Polyhydroxyalkanoate growing. | cytosol | - | - | -
PHAPC141 | (R)-3-hydroxy-cis-myristol-7-eoyl-CoA + Medium-chain length Polyhydroxyalkanoate growing. → Coenzyme A + C14:1-Medium-chain length Polyhydroxyalkanoate. | cytosol | - | WP_039280990.1 | -
DPHAPC141 | Coenzyme A + C14:1-Medium-chain length Polyhydroxyalkanoate. → (R)-3-hydroxy-cis-myristol-7-eoyl-CoA + Medium-chain length Polyhydroxyalkanoate growing. | cytosol | - | - | -
PHAPC60 | (R)-Hydroxyhexanoyl-CoA + Medium-chain length Polyhydroxyalkanoate growing. → Coenzyme A + C6:0-Medium-chain length Polyhydroxyalkanoate | cytosol | - | WP_039280990.1 | -
DPHAPC60 | Coenzyme A + C6:0-Medium-chain length Polyhydroxyalkanoate → (R)-Hydroxyhexanoyl-CoA + Medium-chain length Polyhydroxyalkanoate growing. | cytosol | - | - | -
PHAPC80 | (R)-Hydroxyoctanoyl-CoA + Medium-chain length Polyhydroxyalkanoate growing. → Coenzyme A + C8:0-Medium-chain length Polyhydroxyalkanoate. | cytosol | - | WP_039280990.1 | -
DPHAPC80 | Coenzyme A + C8:0-Medium-chain length Polyhydroxyalkanoate. → (R)-Hydroxyoctanoyl-CoA + Medium-chain length Polyhydroxyalkanoate growing. | cytosol | - | - | -